DNA replication - Pigmentiphaga aceris
KEGG pathway pacr03030
Organism: Pigmentiphaga aceris (Prokaryotes > Bacteria > Betaproteobacteria > Pigmentiphaga)
Genes are placed on KEGG's reference pathway by orthology. The organism may not use every step.
Class: Genetic Information Processing > Replication and repair

Genes
* dnaQ (FXN63_05275): DNA polymerase III subunit epsilon [K02342; EC 2.7.7.7]
* dnaE (FXN63_17620): DNA polymerase III subunit alpha [K02337; EC 2.7.7.7]
* FXN63_06365: DNA polymerase III subunit gamma/tau [K02343; EC 2.7.7.7]
* holB (FXN63_13905): DNA polymerase III subunit delta' [K02341; EC 2.7.7.7]
* FXN63_17010: DNA polymerase III subunit delta [K02340; EC 2.7.7.7]
* FXN63_19070: DNA polymerase III subunit chi [K02339; EC 2.7.7.7]
* FXN63_00010: DNA polymerase III subunit beta [K02338; EC 2.7.7.7]
* FXN63_19820: replicative DNA helicase [K02314; EC 5.6.2.3]
* FXN63_09370: replicative DNA helicase [K02314; EC 5.6.2.3]
* FXN63_20995: DNA primase [K02316; EC 2.7.7.101]
* ssb (FXN63_23830): single-stranded DNA-binding protein [K03111]
* rnhA (FXN63_05260): ribonuclease HI [K03469; EC 3.1.26.4]
* rnhB (FXN63_10805): ribonuclease HII [K03470; EC 3.1.26.4]
* polA (FXN63_16970): DNA polymerase I [K02335; EC 2.7.7.7]
* ligA (FXN63_10715): NAD-dependent DNA ligase LigA [K01972; EC 6.5.1.2]
